# Protein modification > glycosylation > N-linked glycosylation > dolichol-phosphate-linked oligosaccharide precursor assembly > alpha-1,3-mannosyltransferase (ALG3)

Organism: Aquilegia oxysepala
Source: MapMan bin assignment (PLAZA 5.0)

Genes assigned to this bin (1):
- Aqoxy2G02984

Identifier: 18.1.1.4.7
Parent bin: Protein modification > glycosylation > N-linked glycosylation > dolichol-phosphate-linked oligosaccharide precursor assembly
